Menaquinone biosynthesis in Sphingomonas gei

Class: Quinol/quinone metabolism. Proteins placed by automatic annotation (unreviewed entries).

Sub-pathway: menaquinol from 1,4-dihydroxy-2-naphthoate
Step 2 of 2: demethylmenaquinone methyltransferase (EC 2.1.1.163); 2-methoxy-6-polyprenyl-1,4-benzoquinol methylase (EC 2.1.1.201). Genes: ubiE (E5A73_18530, A0A4S1X4N9)
  a 2-demethylmenaquinol + S-adenosyl-L-methionine = a menaquinol + S-adenosyl-L-homocysteine + H(+) [RHEA:42640]
  a 2-methoxy-6-(all-trans-polyprenyl)benzene-1,4-diol + S-adenosyl-L-methionine = a 5-methoxy-2-methyl-3-(all-trans-polyprenyl)benzene-1,4-diol + S-adenosyl-L-homocysteine + H(+) [RHEA:28286]
